A KEGG organism pathway
Organism: Dickeya poaceiphila (Prokaryotes > Bacteria > Enterobacteria > Dickeya)
The steps and any description are KEGG's general ones. This genome's genes are matched to them by orthology.

[Reaction sequence 1 (genes listed for only part of it)]
(1) Sulfur-carrier protein => Adenylyl-[sulfur-carrier protein]. Sulfur-carrier protein + ATP <=> Adenylyl-[sulfur-carrier protein] + Diphosphate (R07459, EC 2.7.7.73). Catalysed by sulfur carrier protein ThiS adenylyltransferase: Dpoa569_000211.
(2) Adenylyl-[sulfur-carrier protein] => Thiocarboxy-[sulfur-carrier protein]. [Enzyme]-S-sulfanylcysteine + Adenylyl-[sulfur-carrier protein] + Reduced acceptor <=> AMP + Thiocarboxy-[sulfur-carrier protein] + [Enzyme]-cysteine + Acceptor (R07461, EC 2.8.1.4). Catalysed by tRNA uracil 4-sulfurtransferase: thiI (Dpoa569_002715).
(3) New starting compound: L-Tyrosine => Iminoglycine. L-Tyrosine + S-Adenosyl-L-methionine + Reduced acceptor <=> Iminoglycine + 4-Cresol + 5'-Deoxyadenosine + L-Methionine + Acceptor (R10246, EC 4.1.99.19). Catalysed by 2-iminoacetate synthase: thiH (Dpoa569_000208).
(4) 1-Deoxy-D-xylulose 5-phosphate + Iminoglycine + Thiocarboxy-[sulfur-carrier protein] => 2-[(2R,5Z)-2-Carboxy-4-methylthiazol-5(2H)-ylidene]ethyl phosphate. 1-Deoxy-D-xylulose 5-phosphate + Iminoglycine + Thiocarboxy-[sulfur-carrier protein] <=> 2-[(2R,5Z)-2-Carboxy-4-methylthiazol-5(2H)-ylidene]ethyl phosphate + Sulfur-carrier protein + 2 H2O (R10247, EC 2.8.1.10). Catalysed by thiazole synthase: Dpoa569_000209.
(5) 2-[(2R,5Z)-2-Carboxy-4-methylthiazol-5(2H)-ylidene]ethyl phosphate => 2-(2-Carboxy-4-methylthiazol-5-yl)ethyl phosphate. Reaction R09977. No gene is listed for this step.
(6) New starting compound: Aminoimidazole ribotide => 4-Amino-2-methyl-5-(phosphooxymethyl)pyrimidine. Aminoimidazole ribotide + S-Adenosyl-L-methionine <=> 4-Amino-2-methyl-5-(phosphooxymethyl)pyrimidine + 5'-Deoxyadenosine + L-Methionine + Formate + CO (R03472, EC 4.1.99.17). Catalysed by phosphomethylpyrimidine synthase: thiC (Dpoa569_000213).
(7) 4-Amino-2-methyl-5-(phosphooxymethyl)pyrimidine => 4-Amino-5-hydroxymethyl-2-methylpyrimidine diphosphate. ATP + 4-Amino-2-methyl-5-(phosphooxymethyl)pyrimidine <=> ADP + 4-Amino-5-hydroxymethyl-2-methylpyrimidine diphosphate (R04509, EC 2.7.4.7). Catalysed by hydroxymethylpyrimidine/phosphomethylpyrimidine kinase: thiD (Dpoa569_000949).
(8) 4-Amino-5-hydroxymethyl-2-methylpyrimidine diphosphate + 2-(2-Carboxy-4-methylthiazol-5-yl)ethyl phosphate => Thiamin monophosphate. 4-Amino-5-hydroxymethyl-2-methylpyrimidine diphosphate + 2-(2-Carboxy-4-methylthiazol-5-yl)ethyl phosphate <=> Thiamin monophosphate + Diphosphate + CO2 (R10712, EC 2.5.1.3). Catalysed by thiamine-phosphate pyrophosphorylase: thiE (Dpoa569_000212).
(9) Thiamin monophosphate => Thiamin diphosphate. ATP + Thiamin monophosphate <=> ADP + Thiamin diphosphate (R00617, EC 2.7.4.16). Catalysed by thiamine-monophosphate kinase: thiL (Dpoa569_002720).

[Reaction sequence 2 (genes listed for only part of it)]
(1) 5-(2-Hydroxyethyl)-4-methylthiazole => 4-Methyl-5-(2-phosphooxyethyl)thiazole. Reaction R04448. No gene is listed for this step.
(2) New starting compound: 4-Amino-5-hydroxymethyl-2-methylpyrimidine => 4-Amino-2-methyl-5-(phosphooxymethyl)pyrimidine. ATP + 4-Amino-5-hydroxymethyl-2-methylpyrimidine <=> ADP + 4-Amino-2-methyl-5-(phosphooxymethyl)pyrimidine (R03471, EC 2.7.1.49). Catalysed by hydroxymethylpyrimidine/phosphomethylpyrimidine kinase: thiD.
(3) 4-Amino-2-methyl-5-(phosphooxymethyl)pyrimidine => 4-Amino-5-hydroxymethyl-2-methylpyrimidine diphosphate. Reaction R04509 (thiD), as in step 7 of reaction sequence 1.
(4) 4-Amino-5-hydroxymethyl-2-methylpyrimidine diphosphate + 4-Methyl-5-(2-phosphooxyethyl)thiazole => Thiamin monophosphate. 4-Amino-5-hydroxymethyl-2-methylpyrimidine diphosphate + 4-Methyl-5-(2-phosphooxyethyl)thiazole <=> Diphosphate + Thiamin monophosphate (R03223, EC 2.5.1.3). Catalysed by thiamine-phosphate pyrophosphorylase: thiE.

[Further reactions]
* Thiamin monophosphate => Thiamine. Thiamin monophosphate + H2O <=> Thiamine + Orthophosphate (R02135, EC 3.1.3.1, 3.1.3.100). Catalysed by alkaline phosphatase: phoA (Dpoa569_000154); ribosome biogenesis GTPase / thiamine phosphate phosphatase: rsgA (Dpoa569_000465).
* Thiamin diphosphate => Thiamin monophosphate. Thiamin diphosphate + H2O <=> Thiamin monophosphate + Orthophosphate (R00615, EC 3.6.1.-). Catalysed by ribosome biogenesis GTPase / thiamine phosphate phosphatase: rsgA.
* Thiamin diphosphate => Thiamin triphosphate. Thiamin diphosphate + ADP <=> Thiamin triphosphate + AMP (R11319, EC 2.7.4.3). Catalysed by adenylate kinase: Dpoa569_002666.
* Thiamine => Thiamin monophosphate. ATP + Thiamine <=> ADP + Thiamin monophosphate (R02134, EC 2.7.1.89). Catalysed by thiamine kinase: Dpoa569_001510.
* D-Glyceraldehyde 3-phosphate + Pyruvate => 1-Deoxy-D-xylulose 5-phosphate. Pyruvate + D-Glyceraldehyde 3-phosphate <=> 1-Deoxy-D-xylulose 5-phosphate + CO2 (R05636, EC 2.2.1.7). Catalysed by 1-deoxy-D-xylulose-5-phosphate synthase: Dpoa569_002718.
* [Enzyme]-cysteine + L-Cysteine => [Enzyme]-S-sulfanylcysteine. [Enzyme]-cysteine + L-Cysteine <=> [Enzyme]-S-sulfanylcysteine + L-Alanine (R07460, EC 2.8.1.7). Catalysed by cysteine desulfurase: Dpoa569_000917.

Name of this pathway: Thiamine metabolism - Dickeya poaceiphila
KEGG pathway dic00730
Class: Metabolism > Metabolism of cofactors and vitamins

[Modules complete in this genome]
* Thiamine biosynthesis, prokaryotes, AIR (+ DXP/tyrosine) => TMP/TPP (M00127)
